Bacterial secretion system - Geobacter pickeringii
KEGG pathway gpi03070
Organism: Geobacter pickeringii (Prokaryotes > Bacteria > Thermodesulfobacteriota > Geobacter)
Projected from a reference pathway through KEGG orthologs, so not all of it need apply to this organism.
Class: Environmental Information Processing > Membrane transport

Genes
- GPICK_03550: RND transporter [K12340]
- GPICK_07960: RND transporter [K12340]
- GPICK_08655: RND transporter [K12340]
- GPICK_14325: RND transporter [K12340]
- GPICK_00885: general secretion pathway protein GspD [K02453]
- GPICK_07205: type II secretion system protein [K02453]
- GPICK_00890: general secretion pathway protein GspC [K02452]
- GPICK_00875: general secretion pathway protein GspF [K02455]
- GPICK_00870: general secretion pathway protein GspG [K02456]
- GPICK_07210: general secretion pathway protein GspG [K02456]
- GPICK_07215: general secretion pathway protein GspG [K02456]
- GPICK_00865: general secretion pathway protein GspH [K02457]
- GPICK_00860: general secretion pathway protein GspI [K02458]
- GPICK_00855: general secretion pathway protein GspJ [K02459]
- GPICK_00850: general secretion pathway protein GspK [K02460]
- GPICK_00845: general secretion pathway protein GspL [K02461]
- GPICK_00840: general secretion pathway protein GspM [K02462]
- GPICK_00880: general secretion pathway protein GspE [K02454; EC 7.4.2.8]
- GPICK_03675: preprotein translocase subunit SecD [K03072]
- GPICK_03680: preprotein translocase subunit SecF [K03074]
- GPICK_03265: preprotein translocase subunit SecE [K03073]
- GPICK_08430: preprotein translocase subunit SecG [K03075]
- GPICK_03420: preprotein translocase subunit SecY [K03076]
- GPICK_03670: preprotein translocase subunit YajC [K03210]
- GPICK_16475: membrane protein [K03217]
- GPICK_05430: preprotein translocase subunit SecA [K03070; EC 7.4.2.8]
- GPICK_11025: cell division protein FtsY [K03110]
- GPICK_13170: signal recognition particle [K03106; EC 3.6.5.4]
- GPICK_04695: TatA/E family twin-arginine translocation protein [K03116]
- tatA (GPICK_04795): preprotein translocase subunit SecA [K03116]
- tatA (GPICK_14760): preprotein translocase subunit SecA [K03116]
- GPICK_16380: preprotein translocase subunit TatA [K03116]
- GPICK_08635: preprotein translocase subunit TatC [K03118]
- GPICK_01910: type VI secretion protein [K11904]
- GPICK_01915: type VI secretion protein [K11903]
- GPICK_01965: type VI secretion system protein ImpL [K11891]
- GPICK_01970: type VI secretion system protein ImpK [K11892]
- GPICK_15150: ATPase [K11907]
